Methane metabolism - Francisella philomiragia GA01-2794
KEGG pathway fpz00680
Organism: Francisella philomiragia GA01-2794 (Prokaryotes > Bacteria > other Gammaproteobacteria > Francisella)
Projected from a reference pathway through KEGG orthologs, so not all of it need apply to this organism.
Class: Metabolism > Energy metabolism

Serine biosynthesis, glycerate-3P => serine (module M00020, complete in this genome)
1) 3-Phospho-D-glycerate => 3-Phosphonooxypyruvate. 3-Phospho-D-glycerate + NAD+ <=> 3-Phosphonooxypyruvate + NADH + H+ (R01513, EC 1.1.1.95). Catalysed by D-3-phosphoglycerate dehydrogenase / 2-oxoglutarate reductase: LA55_1411.
2) 3-Phosphonooxypyruvate => O-Phospho-L-serine. O-Phospho-L-serine + 2-Oxoglutarate <=> 3-Phosphonooxypyruvate + L-Glutamate (R04173, EC 2.6.1.52). Catalysed by phosphoserine aminotransferase: LA55_907.
3) O-Phospho-L-serine => L-Serine. O-Phospho-L-serine + H2O <=> L-Serine + Orthophosphate (R00582, EC 3.1.3.3). Catalysed by phosphoserine phosphatase: LA55_708.

Further reactions
* Glycine => L-Serine. 5,10-Methylenetetrahydrofolate + Glycine + H2O <=> Tetrahydrofolate + L-Serine (R00945, EC 2.1.2.1). Catalysed by glycine hydroxymethyltransferase: LA55_1420.
* 2-Phospho-D-glycerate <=> Phosphoenolpyruvate. 2-Phospho-D-glycerate <=> Phosphoenolpyruvate + H2O (R00658, EC 4.2.1.11). Catalysed by enolase 1/2/3: eno (LA55_632), eno (LA55_1185).
* Phosphoenolpyruvate => Oxaloacetate. Orthophosphate + Oxaloacetate <=> H2O + Phosphoenolpyruvate + CO2 (R00345, EC 4.1.1.31). Catalysed by phosphoenolpyruvate carboxylase: LA55_185.
* Oxaloacetate => (S)-Malate. (S)-Malate + NAD+ <=> Oxaloacetate + NADH + H+ (R00342, EC 1.1.1.37). Catalysed by malate dehydrogenase: mdh (LA55_1166).
* Acetate <=> Acetyl phosphate. ATP + Acetate <=> ADP + Acetyl phosphate (R00315, EC 2.7.2.1). Catalysed by acetate kinase: ackA (LA55_98).
* Acetyl phosphate <=> Acetyl-CoA. Acetyl-CoA + Orthophosphate <=> CoA + Acetyl phosphate (R00230, EC 2.3.1.8). Catalysed by phosphate acetyltransferase: pta (LA55_99).
* Acetate <=> Acetyl-CoA. ATP + Acetate + CoA <=> AMP + Diphosphate + Acetyl-CoA (R00235, EC 6.2.1.1). Catalysed by acetyl-CoA synthetase: acs (LA55_872).
* (2R)-3-Sulfolactate => 3-Sulfopyruvate. (2R)-3-Sulfolactate + NAD+ <=> 3-Sulfopyruvate + NADH + H+ (R07136, EC 1.1.1.37). Catalysed by malate dehydrogenase: mdh.
* Glycerone phosphate <=> D-Fructose 1,6-bisphosphate. D-Fructose 1,6-bisphosphate <=> Glycerone phosphate + D-Glyceraldehyde 3-phosphate (R01068, EC 4.1.2.13). Catalysed by fructose-bisphosphate aldolase, class II: fba (LA55_1498).
* D-Fructose 1,6-bisphosphate => D-Fructose 6-phosphate. D-Fructose 1,6-bisphosphate + H2O <=> D-Fructose 6-phosphate + Orthophosphate (R00762, EC 3.1.3.11). Catalysed by fructose-1,6-bisphosphatase II: glpX (LA55_304).
* L-Serine => 5,10-Methylenetetrahydromethanopterin. L-Serine + 5,6,7,8-Tetrahydromethanopterin <=> 5,10-Methylenetetrahydromethanopterin + Glycine + H2O (R09099, EC 2.1.2.1). Catalysed by glycine hydroxymethyltransferase: LA55_1420.
* 2-Phospho-D-glycerate <=> 3-Phospho-D-glycerate (R01518, EC 5.4.2.12). Catalysed by 2,3-bisphosphoglycerate-independent phosphoglycerate mutase: gpmI (LA55_673).
* S-(Hydroxymethyl)glutathione => S-Formylglutathione. S-(Hydroxymethyl)glutathione + NAD+ <=> S-Formylglutathione + NADH + H+ (R06983, EC 1.1.1.284). Catalysed by S-(hydroxymethyl)glutathione dehydrogenase / alcohol dehydrogenase: LA55_405.

Modules complete in this genome
* Serine biosynthesis, glycerate-3P => serine (M00020)
